Fatty acid biosynthesis in Amnibacterium flavum

Class: Lipid metabolism. Proteins placed by automatic annotation (unreviewed entries).

Member: beta-ketoacyl-[acyl-carrier-protein] synthase III (EC 2.3.1.180). Genes: fabH (DDQ50_10720, A0A2V1HNS0)
  malonyl-[ACP] + acetyl-CoA + H(+) = 3-oxobutanoyl-[ACP] + CO2 + CoA [RHEA:12080]
Member: beta-ketoacyl-[acyl-carrier-protein] synthase I (EC 2.3.1.41); beta-ketoacyl-[acyl-carrier-protein] synthase II (EC 2.3.1.179). Genes: DDQ50_10710 (A0A2V1HNP3)
  a fatty acyl-[ACP] + malonyl-[ACP] + H(+) = a 3-oxoacyl-[ACP] + holo-[ACP] + CO2 [RHEA:22836]
  (9Z)-hexadecenoyl-[ACP] + malonyl-[ACP] + H(+) = 3-oxo-(11Z)-octadecenoyl-[ACP] + holo-[ACP] + CO2 [RHEA:55040]
Other members. Genes: acpP (DDQ50_10715, A0A2V1HV59)
